Organism: Macaca mulatta

Receptors in cell-cell communication lists:
- [this ligand]: listed by ConnectomeDB2025; inferred from the human pair; PMID 37542466

Ligand: MPZ